Cytoskeleton organisation > nuclear dynamics > nuclear envelope to cytoskeleton bridging > actin cytoskeleton connecting factor (SINE)
Tripterygium wilfordii, MapMan bin assignment (PLAZA 5.0)

Identifier: 20.4.1.1
Parent bin: Cytoskeleton organisation > nuclear dynamics > nuclear envelope to cytoskeleton bridging

Genes assigned to this bin (2):
- TWI34G0012
- TWI60G1263
